acyl-CoA hydrolysis

Organism: Zea mays CML333
Source: MaizeGDB_E2P2_CML333 E2P2 pathway table (computationally predicted pathway/genome database)

Steps:
1. a 2,3,4-saturated fatty acyl CoA + H2O => a 2,3,4-saturated fatty acid + coenzyme A + H+ (EC 3.1.2.20; THIOESTER-RXN; location: periplasm (sensu Gram-negative Bacteria), cytosol)
   enzyme: acyl-CoA hydrolase, encoded by Zm00026ab102750, Zm00026ab146390, Zm00026ab432280

Genes (3): Zm00026ab102750, Zm00026ab146390, Zm00026ab432280

Identifier: PWY-5148
Synonyms: acyl-CoA thioesterase pathway
Pathway class: Fatty Acid and Lipid Biosynthesis
Evidence in the reference record: experimental

Summary (from the reference record of this pathway):
Acyl-CoA thioesterase hydrolyzes fatty acyl-CoAs to free fatty acids. In eukaryotes, the enzyme activity has been detected in the cytosol, ER, mitochondrion and peroxisome. In prokaryotes, the enzymes activity is localized in the periplasm and cytosol. The physiological roles of acyl-CoA thioesterase remain unclear. Works in animal and yeast shed some preliminary clue about the involvement of the enzyme in fatty acid oxidation. ACH2 is the first cloned plant acyl-CoA thioesterase[PMID 14660652]. The gene is highly expressed in mature tissues rather than in germinating seedlings where fatty acid beta-oxidation predominantly occurs. It indicates the role of ACH2 is not linked to fatty acid oxidation.
